EMBL GEMs Mucilaginibacter lappiensis ATCC BAA 1855: Valine, leucine, and isoleucine metabolism
Organism: Mucilaginibacter lappiensis ATCC BAA 1855
19 reactions and 15 genes.
The model file names no subsystems; reactions are grouped by the subsystem or pathway that their identifiers have in BiGG, VMH, KEGG or MetaCyc, so a group may be only a fragment of its pathway.

reaction | equation | compartment | EC | gene rule | PMID
3-hydroxyisobutyryl-CoA hydrolase | H2O + (S)-3-Hydroxyisobutyryl-CoA → Coenzyme A + H+ + 3-Hydroxy-2-methylpropanoate | cytosol | 3.1.2.4 | - | -
Acetolactate synthase | H+ + 2 Pyruvate → (S)-2-Acetolactate + CO2 | cytosol | 2.2.1.6 | WP_076374634.1 and WP_076374636.1 | -
Ketol-acid reductoisomerase (2,3-dihydroxy-3-methylbutanoate) | (R)-2,3-Dihydroxy-3-methylbutanoate + Nicotinamide adenine dinucleotide phosphate ⇌ (S)-2-Acetolactate + H+ + Nicotinamide adenine dinucleotide phosphate - reduced | cytosol | 1.1.1.86 | - | -
Acyl CoA dehydrogenase  isobutyryl CoA | O2 + 2 Isobutyryl-CoA → 2 H2O + 2 2-Methylprop-2-enoyl-CoA | cytosol | 1.3.99.2 | WP_076374151.1 or WP_076374878.1 | -
Dihydroxy-acid dehydratase (2,3-dihydroxy-3-methylbutanoate) | (R)-2,3-Dihydroxy-3-methylbutanoate → 3-Methyl-2-oxobutanoate + H2O | cytosol | 4.2.1.9 | WP_076374960.1 or WP_076378590.1 | -
2-isopropylmalate synthase | 3-Methyl-2-oxobutanoate + Acetyl-CoA + H2O → 3-Carboxy-3-hydroxy-4-methylpentanoate + Coenzyme A + H+ | cytosol | 2.3.3.13 | WP_076374622.1 | -
2-isopropylmalate hydratase | 2-Isopropylmaleate + H2O ⇌ 3-Carboxy-3-hydroxy-4-methylpentanoate | cytosol | 4.2.1.33 | WP_076374626.1 and WP_076374630.1 | -
Valine dehydrogenase | H2O + Nicotinamide adenine dinucleotide + L-Valine ⇌ 3-Methyl-2-oxobutanoate + H+ + Nicotinamide adenine dinucleotide - reduced + Ammonium | cytosol | 1.4.1.23, 1.4.1.9 | WP_076377763.1 | -
Valine transaminase | 2-Oxoglutarate + L-Valine ⇌ 3-Methyl-2-oxobutanoate + L-Glutamate | cytosol | 2.6.1.6 | WP_076374142.1 or WP_076379056.1 | -
Isoleucine transaminase | 2-Oxoglutarate + L-Isoleucine ⇌ (S)-3-Methyl-2-oxopentanoate + L-Glutamate | cytosol | 2.6.1.42 | WP_076374142.1 or WP_076379056.1 | -
Leucine transaminase | 2-Oxoglutarate + L-Leucine ⇌ 4-Methyl-2-oxopentanoate + L-Glutamate | cytosol | 2.6.1.67 | WP_076374142.1 or WP_076379056.1 | -
L leucine dehydrogenase | H2O + L-Leucine + Nicotinamide adenine dinucleotide ⇌ 4-Methyl-2-oxopentanoate + H+ + Nicotinamide adenine dinucleotide - reduced + Ammonium | cytosol | 1.4.1.9 | WP_076377763.1 | -
3-isopropylmalate dehydrogenase | 3-Carboxy-2-hydroxy-4-methylpentanoate + Nicotinamide adenine dinucleotide → 3-Carboxy-4-methyl-2-oxopentanoate + H+ + Nicotinamide adenine dinucleotide - reduced | cytosol | 1.1.1.85 | WP_076374624.1 | -
2-Oxo-4-methyl-3-carboxypentanoate decarboxylation | 3-Carboxy-4-methyl-2-oxopentanoate + H+ → 4-Methyl-2-oxopentanoate + CO2 | cytosol | 1.1.1.85 | none (spontaneous) | -
3-isopropylmalate dehydratase | 3-Carboxy-2-hydroxy-4-methylpentanoate ⇌ 2-Isopropylmaleate + H2O | cytosol | 4.2.1.33 | WP_076374626.1 and WP_076374630.1 | -
L-threonine deaminase | L-Threonine → 2-Oxobutanoate + Ammonium | cytosol | 4.3.1.19 | WP_076374620.1 or WP_076379074.1 | -
2-aceto-2-hydroxybutanoate synthase | 2-Oxobutanoate + H+ + Pyruvate → (S)-2-Aceto-2-hydroxybutanoate + CO2 | cytosol | 2.2.1.6 | WP_076374634.1 and WP_076374636.1 | -
Ketol-acid reductoisomerase (2-Acetolactate) | (S)-2-Aceto-2-hydroxybutanoate + H+ + Nicotinamide adenine dinucleotide phosphate - reduced ⇌ (R)-2,3-Dihydroxy-3-methylpentanoate + Nicotinamide adenine dinucleotide phosphate | cytosol | 1.1.1.86 | - | -
Dihydroxy-acid dehydratase (2,3-dihydroxy-3-methylpentanoate) | (R)-2,3-Dihydroxy-3-methylpentanoate → (S)-3-Methyl-2-oxopentanoate + H2O | cytosol | 4.2.1.9 | WP_076374960.1 or WP_076378590.1 | -

Genes: WP_076374634.1, WP_076374636.1, WP_076374151.1, WP_076374878.1, WP_076374960.1, WP_076378590.1, WP_076374142.1, WP_076379056.1, WP_076374624.1, WP_076374626.1, WP_076374630.1, WP_076374622.1, WP_076377763.1, WP_076374620.1, WP_076379074.1